# Histidine metabolism - Enterococcus casseliflavus
KEGG pathway ecas00340
Organism: Enterococcus casseliflavus (Prokaryotes > Bacteria > Bacilli > Enterococcus)
Derived from the reference map by orthology, which does not show that the pathway is active here.
Class: Metabolism > Amino acid metabolism

Histidine biosynthesis, PRPP => histidine (module M00026, complete in this genome)
1) 5-Phospho-alpha-D-ribose 1-diphosphate <=> 1-(5-Phospho-D-ribosyl)-ATP. 1-(5-Phospho-D-ribosyl)-ATP + Diphosphate <=> ATP + 5-Phospho-alpha-D-ribose 1-diphosphate (R01071, EC 2.4.2.17). Catalysed by ATP phosphoribosyltransferase: ECBG_00099.
2) 1-(5-Phospho-D-ribosyl)-ATP => Phosphoribosyl-AMP. 1-(5-Phospho-D-ribosyl)-ATP + H2O <=> Phosphoribosyl-AMP + Diphosphate (R04035, EC 3.6.1.31). Catalysed by phosphoribosyl-AMP cyclohydrolase / phosphoribosyl-ATP pyrophosphohydrolase: ECBG_00106.
3) Phosphoribosyl-AMP => 5-(5-Phospho-D-ribosylaminoformimino)-1-(5-phosphoribosyl)-imidazole-4-carboxamide. Phosphoribosyl-AMP + H2O <=> 5-(5-Phospho-D-ribosylaminoformimino)-1-(5-phosphoribosyl)-imidazole-4-carboxamide (R04037, EC 3.5.4.19). Catalysed by phosphoribosyl-AMP cyclohydrolase / phosphoribosyl-ATP pyrophosphohydrolase: ECBG_00106.
4) 5-(5-Phospho-D-ribosylaminoformimino)-1-(5-phosphoribosyl)-imidazole-4-carboxamide <=> N-(5'-Phospho-D-1'-ribulosylformimino)-5-amino-1-(5''-phospho-D-ribosyl)-4-imidazolecarboxamide (R04640, EC 5.3.1.16). Catalysed by phosphoribosylformimino-5-aminoimidazole carboxamide ribotide isomerase: ECBG_00104.
5) N-(5'-Phospho-D-1'-ribulosylformimino)-5-amino-1-(5''-phospho-D-ribosyl)-4-imidazolecarboxamide => D-erythro-1-(Imidazol-4-yl)glycerol 3-phosphate. N-(5'-Phospho-D-1'-ribulosylformimino)-5-amino-1-(5''-phospho-D-ribosyl)-4-imidazolecarboxamide + L-Glutamine <=> D-erythro-1-(Imidazol-4-yl)glycerol 3-phosphate + 1-(5'-Phosphoribosyl)-5-amino-4-imidazolecarboxamide + L-Glutamate (R04558, EC 4.3.2.10). Catalysed by imidazole glycerol-phosphate synthase subunit HisF: ECBG_00105; imidazole glycerol-phosphate synthase subunit HisH: ECBG_00103.
6) D-erythro-1-(Imidazol-4-yl)glycerol 3-phosphate => 3-(Imidazol-4-yl)-2-oxopropyl phosphate. D-erythro-1-(Imidazol-4-yl)glycerol 3-phosphate <=> 3-(Imidazol-4-yl)-2-oxopropyl phosphate + H2O (R03457, EC 4.2.1.19). Catalysed by imidazoleglycerol-phosphate dehydratase: ECBG_00102.
7) 3-(Imidazol-4-yl)-2-oxopropyl phosphate <=> L-Histidinol phosphate. L-Histidinol phosphate + 2-Oxoglutarate <=> 3-(Imidazol-4-yl)-2-oxopropyl phosphate + L-Glutamate (R03243, EC 2.6.1.9). Catalysed by histidinol-phosphate aminotransferase: ECBG_00101.
8) L-Histidinol phosphate => L-Histidinol. L-Histidinol phosphate + H2O <=> L-Histidinol + Orthophosphate (R03013, EC 3.1.3.15). Catalysed by histidinol-phosphatase (PHP family): ECBG_02529, ECBG_02748.
9) L-Histidinol => L-Histidinal. L-Histidinol + NAD+ <=> L-Histidinal + NADH + H+ (R03012, EC 1.1.1.23). Catalysed by histidinol dehydrogenase: ECBG_00100.
10) L-Histidinal => L-Histidine. L-Histidinal + H2O + NAD+ <=> L-Histidine + NADH + H+ (R01163, EC 1.1.1.23). Catalysed by histidinol dehydrogenase: ECBG_00100.

Further reactions
* Urocanate => Dihydrourocanate. Dihydrourocanate + Acceptor <=> Urocanate + Reduced acceptor (R10330, EC 1.3.99.33). Catalysed by urocanate reductase: ECBG_01227.

Modules complete in this genome
* Histidine biosynthesis, PRPP => histidine (M00026)
